One subsystem of AGORA2 Coprobacillus sp 8 2 54BFAA, a genome-scale metabolic model of Coprobacillus sp 8 2 54BFAA, version 2.01: 9 reactions and 11 genes.

1. D-Fructose 1-Phosphate D-Glyceraldehyde-3-Phosphate-Lyase, EC 4.1.2.13
   D-Fructose 1-phosphate ⇌ Dihydroxyacetone phosphate + D-Glyceraldehyde  (cytosol)
   Genes: HMPREF0978_RS11430
   Rhea 30854; KEGG R02568; MetaNetX MNXR99460

2. Rhamnulose-1-phosphate aldolase, EC 4.1.2.19
   L-Rhamnulose 1-phosphate ⇌ Dihydroxyacetone phosphate + (S)-lactaldehyde  (cytosol)
   Genes: HMPREF0978_RS09655
   MetaNetX MNXR84117

3. Alpha-galactosidase (EC 3.2.1.22)
   H2O + mannotriose (beta-1,4) ⇌ D-Galactose + Melibiose  (cytosol)
   Genes: HMPREF0978_RS15010
   MetaNetX MNXR79744

4. Phosphomannomutase, EC 5.4.2.8
   D-Mannose 1-phosphate ⇌ D-Mannose 6-phosphate  (cytosol)
   Genes: HMPREF0978_RS03090
   Rhea 11143; KEGG R01818; MetaNetX MNXR101729

5. Mannose-6-Phosphate Isomerase, EC 5.3.1.8
   D-Mannose 6-phosphate ⇌ D-Fructose 6-phosphate  (cytosol)
   Genes: (HMPREF0978_RS14395 or HMPREF0978_RS00355 or HMPREF0978_RS04010) or HMPREF0978_RS12375
   KEGG R01819; MetaNetX MNXR101382

6. L-rhamnose isomerase, EC 5.3.1.14
   L-Rhamnose ⇌ L-Rhamnulose  (cytosol)
   Genes: HMPREF0978_RS09660
   MetaNetX MNXR4630

7. rhamnulokinase, EC 2.7.1.5
   ATP + L-Rhamnulose → ADP + H+ + L-Rhamnulose 1-phosphate  (cytosol)
   Genes: HMPREF0978_RS09665
   MetaNetX MNXR4631

8. D-Sorbitol Dehydrogenase (D-Fructose Producing), EC 1.1.1.14, 1.1.1.15
   NAD+ + D-glucitol → D-Fructose + H+ + NADH  (cytosol)
   Genes: HMPREF0978_RS10020
   KEGG R00875; MetaNetX MNXR104283

9. Hexokinase (D-Fructose:ATP), EC 2.7.1.1, 2.7.1.4
   ATP + D-Fructose → ADP + D-Fructose 6-phosphate + H+  (cytosol)
   KEGG R00867; MetaNetX MNXR100614

Subsystem: Fructose and mannose metabolism